Organism: Oryza sativa ssp. indica
Source: MapMan bin assignment (PLAZA 5.0)

Genes assigned to this bin (1):
- OsR498G0714446800.01

MapMan bin: Lipid metabolism > lipid degradation > phospholipase activities > phospholipase A2 activities > phospholipase A2 (pPLA2-I)
Identifier: 5.7.2.2.2
Parent bin: Lipid metabolism > lipid degradation > phospholipase activities > phospholipase A2 activities
